Multi-process regulation > phosphatidylinositol and inositol phosphate system > degradation > 5-phosphatase activities
Arabidopsis thaliana, MapMan bin assignment (MapMan store resource 532)

Identifier: 27.6.2.3
Parent bin: Multi-process regulation > phosphatidylinositol and inositol phosphate system > degradation
Child terms with annotated genes: Multi-process regulation > phosphatidylinositol and inositol phosphate system > degradation > 5-phosphatase activities > type-I inositol-polyphosphate 5-phosphatase (10); Multi-process regulation > phosphatidylinositol and inositol phosphate system > degradation > 5-phosphatase activities > type-II inositol-polyphosphate 5-phosphatase (4); Multi-process regulation > phosphatidylinositol and inositol phosphate system > degradation > 5-phosphatase activities > type-IV inositol-polyphosphate 5-phosphatase (1)

Multi-process regulation > phosphatidylinositol and inositol phosphate system > degradation > 5-phosphatase activities > type-I inositol-polyphosphate 5-phosphatase (10):
AT1G71710, AT2G01900, AT2G37440, AT3G63240, AT5G04980, BST1, CVL1, CVP2, IP5PI, IP5PII

Multi-process regulation > phosphatidylinositol and inositol phosphate system > degradation > 5-phosphatase activities > type-II inositol-polyphosphate 5-phosphatase (4):
5PTase12, FRA3, 5PTase14, 5PTASE13

Multi-process regulation > phosphatidylinositol and inositol phosphate system > degradation > 5-phosphatase activities > type-IV inositol-polyphosphate 5-phosphatase (1):
- 5PTASE11 (inositol polyphosphate 5-phosphatase 11)
